N(7)-methylguanine-tRNA biosynthesis in Glycomyces sambucus

Class: tRNA modification. Proteins placed by automatic annotation (unreviewed entries).

Member: tRNA (guanine(46)-N(7))-methyltransferase (EC 2.1.1.33). Genes: trmB (SAMN05216298_4622, A0A1G9LMU1)
  guanosine(46) in tRNA + S-adenosyl-L-methionine = N(7)-methylguanosine(46) in tRNA + S-adenosyl-L-homocysteine [RHEA:42708]
